Organism: Glomus cerebriforme. Proteins placed by automatic annotation (unreviewed entries).

Member: galactokinase (EC 2.7.1.6). Genes: C1645_781075 (A0A397SHU6)
  alpha-D-galactose + ATP = alpha-D-galactose 1-phosphate + ADP + H(+) [RHEA:13553]
Member: UDP-glucose--hexose-1-phosphate uridylyltransferase (EC 2.7.7.12). Genes: C1645_691818 (A0A397T7S4)
  alpha-D-galactose 1-phosphate + UDP-alpha-D-glucose = alpha-D-glucose 1-phosphate + UDP-alpha-D-galactose [RHEA:13989]
Member: UDP-glucose 4-epimerase (EC 5.1.3.2). Genes: C1645_330828 (A0A397SP90)
  UDP-alpha-D-glucose = UDP-alpha-D-galactose [RHEA:22168]

Pathway: galactose metabolism (carbohydrate metabolism) in Glomus cerebriforme.
